One subsystem of EMBL GEMs Staphylococcus gallinarum DSM 20610, a genome-scale metabolic model of Staphylococcus gallinarum DSM 20610: 6 reactions and 3 genes.
The model file names no subsystems; reactions are grouped by the subsystem or pathway that their identifiers have in BiGG, VMH, KEGG or MetaCyc, so a group may be only a fragment of its pathway.

1. Mevalonate kinase  atp, EC 2.7.1.36
   ATP + R Mevalonate → ADP + H+ + R 5 Phosphomevalonate  (cytosol)
   Genes: WP_042738074.1

2. Phosphomevalonate kinase, EC 2.7.4.2
   ATP + R 5 Phosphomevalonate → ADP + R 5 Diphosphomevalonate  (cytosol)
   Genes: JN168_RS11375 [WP_042738076_1]

3. Diphosphomevalonate decarboxylase, EC 4.1.1.33
   ATP + R 5 Diphosphomevalonate → ADP + CO2 + Isopentenyl diphosphate + Phosphate  (cytosol)
   Genes: mvaD [WP_042738075_1]

4. Mevalonate kinase  ctp, EC 2.7.1.36
   CTP + R Mevalonate → CDP + H+ + R 5 Phosphomevalonate  (cytosol)
   Genes: WP_042738074.1

5. Mevalonate kinase  gtp, EC 2.7.1.36
   GTP + R Mevalonate → GDP + H+ + R 5 Phosphomevalonate  (cytosol)
   Genes: WP_042738074.1

6. Mevalonate kinase  utp, EC 2.7.1.36
   UTP + R Mevalonate → H+ + UDP + R 5 Phosphomevalonate  (cytosol)
   Genes: WP_042738074.1

Subsystem: Sterol Biosynthesis